Pathway: Homologous recombination - Ammonicoccus fulvus
KEGG pathway afuv03440
Organism: Ammonicoccus fulvus (Prokaryotes > Bacteria > Actinomycetota > Ammonicoccus)
The steps and any description are KEGG's general ones. This genome's genes are matched to them by orthology.
Class: Genetic Information Processing > Replication and repair

Homologous recombination (HR) is essential for the accurate repair of DNA double-strand breaks (DSBs), potentially lethal lesions. HR takes place in the late S-G2 phase of the cell cycle and involves the generation of a single-stranded region of DNA, followed by strand invasion, formation of a Holliday junction, DNA synthesis using the intact strand as a template, branch migration and resolution. It is investigated that RecA/Rad51 family proteins play a central role. The breast cancer susceptibility protein Brca2 and the RecQ helicase BLM (Bloom syndrome mutated) are tumor suppressors that maintain genome integrity, at least in part, through HR.

Genes
* AADG42_06640: single-stranded DNA-binding protein [K03111]
* AADG42_15320: single-stranded DNA-binding protein [K03111]
* AADG42_17840: single-stranded DNA-binding protein [K03111]
* AADG42_18415: single-stranded DNA-binding protein [K03111]
* recF (AADG42_18310): (GenBank) DNA replication/repair protein RecF [K03629]
* recO (AADG42_07410): (GenBank) DNA repair protein RecO [K03584]
* recR (AADG42_04265): (GenBank) recombination mediator RecR [K06187]
* recA (AADG42_11830): (GenBank) recombinase RecA [K03553]
* polA (AADG42_13500): (GenBank) DNA polymerase I [K02335; EC 2.7.7.7]
* ruvA (AADG42_09070): (GenBank) Holliday junction branch migration protein RuvA [K03550]
* ruvB (AADG42_09075): (GenBank) Holliday junction branch migration DNA helicase RuvB [K03551; EC 5.6.2.4]
* ruvC (AADG42_09065): (GenBank) crossover junction endodeoxyribonuclease RuvC [K01159; EC 3.1.21.10]
* AADG42_01190: ATP-binding protein [K03655; EC 5.6.2.4]
* AADG42_12770: ATP-dependent DNA helicase RecG [K03655; EC 5.6.2.4]
* AADG42_08195: UvrD-helicase domain-containing protein [K03582; EC 3.1.11.5]
* recC (AADG42_08200): (GenBank) exodeoxyribonuclease V subunit gamma [K03583; EC 3.1.11.5]
* recD (AADG42_08190): (GenBank) exodeoxyribonuclease V subunit alpha [K03581; EC 3.1.11.5]
* dnaE (AADG42_08950): (GenBank) DNA polymerase III subunit alpha [K02337; EC 2.7.7.7]
* dnaN (AADG42_00025): (GenBank) DNA polymerase III subunit beta [K02338; EC 2.7.7.7]
* AADG42_04255: DNA polymerase III subunit gamma and tau [K02343; EC 2.7.7.7]
* holA (AADG42_07175): (GenBank) DNA polymerase III subunit delta [K02340; EC 2.7.7.7]
* AADG42_04610: DNA polymerase III subunit delta' [K02341; EC 2.7.7.7]
* AADG42_13955: DEDD exonuclease domain-containing protein [K02342; EC 2.7.7.7]
* AADG42_15000: exonuclease domain-containing protein [K02342; EC 2.7.7.7]
* AADG42_09555: primosomal protein N' [K04066; EC 5.6.2.4]
